Striated muscle contraction pathway
Equus caballus pathway, WikiPathways WP383
This pathway was inferred from Homo sapiens pathway WP383.gpml (WP383_r137552) with a 100.0% conversion rate.
Classified as: striated muscle cell; regulatory pathway

Muscle contraction is the process where muscle tissue is activated by a signal from the nervous system. In the case of voluntary action, the nervous signals are initiated from the brain by so-called action potentials. With reflexes, these potentials are coming directly from the spinal cord. Striated muscles are a group of muscles also called skeletal and cardiac muscle tissue. 

Proteins on this pathway have targeted assays available via the CPTAC Assay Portal.

How the pathway is wired (the order is not curated; it follows the arrows of the diagram):
1. TCAP -> TTN

Also drawn, without a connecting line: Other structural regulatory proteins (MYOM1)

Members (38): TNNI3, DES, MYBPC1, TCAP, TNNI1, MYOM1, ACTA2, ACTG1, TNNT1, ACTA1, MYL4, TNNI2, MYBPC3, MYH7, TNNC1, TPM2, TNNC2, VIM, TPM3, MYL3, MYL2, NEB, ACTN3, MYH8, ACTC1, MYH3, TPM4, TTN, TNNT3, TNNT2, MYL9, MYBPC2, DMD, ACTN4, TMOD1, ACTN2, TPM1, MYL1

Diagram labels: Z disk; M disk; A model of triggering of striated muscle; Contraction by Ca2+; Actin
Notes on components:
- TTN: similiar to hs: Q10465